EMBL GEMs Streptomyces atroolivaceus NRRL ISP 5137: Pyrimidine metabolism
Organism: Streptomyces atroolivaceus NRRL ISP 5137
4 reactions and 3 genes.
The model file names no subsystems; reactions are grouped by the subsystem or pathway that their identifiers have in BiGG, VMH, KEGG or MetaCyc, so a group may be only a fragment of its pathway.

reaction | equation | compartment | EC | gene rule | PMID
DCTPD2: DCTP deaminase | CTP + H+ + H2O -> Ammonium + UTP | cytosol | 3.5.4.13 | dcd [WP_033296629_1] | -
ITCY: ITP:cytidine 5'-phosphotransferase | Cytidine + ITP -> CMP + H+ + IDP | cytosol | 2.7.1.48 | ACWM3M_RS06775 [WP_033300163_1] | -
TMDS3: Thymidylate synthase (FAD dependent) | DUMP + H+ + 5,10-Methylenetetrahydrofolate + NADPH -> DTMP + NADP+ + 5,6,7,8-Tetrahydrofolate | cytosol | 2.1.1.148 | thyX [WP_033304193_1] | -
URIK3: Uridine kinase (ITP:Uridine) | ITP + Uridine -> H+ + IDP + UMP | cytosol | 2.7.1.48 | ACWM3M_RS06775 [WP_033300163_1] | -